Organism: Pseudoroseomonas cervicalis PL22-11A, genome GCF_027920465.1 (Alphaproteobacteria); 5 of 46 orthologous groups of one pathway present.

- Cas3, CRISPR-Cas type I system-associated endonuclease/helicase Cas3 (COG1203): PFY06_RS10160 (WP_271135146.1, 734 aa)
- Cas2, CRISPR/Cas system-associated endoribonuclease Cas2 (COG1343): PFY06_RS10130 (WP_271135141.1, 96 aa)
- Cas4, CRISPR/Cas system-associated exonuclease Cas4, RecB family (COG1468): PFY06_RS10140 (WP_271135142.1, 152 aa)
- Cas7, CRISPR-Cas system type I effector complex subunit Cas7,  RAMP superfamily (COG3649): PFY06_RS10145 (WP_271135143.1, 310 aa)
- Cas8c, CRISPR-Cas system type I-C effector complex large subunit Cas8c (COG5941): PFY06_RS10150 (WP_271135144.1, 602 aa)
Not found in this genome: Csm5 (COG1332), Cmr4 (COG1336), Csm3 (COG1337), Cas10 (COG1353), Cmr1 (COG1367), Csm2 (COG1421), Csx1 (COG1517), Cas1 (COG1518), Csm4 (COG1567), Cas6 (COG1583), Cmr6 (COG1604), Cas5 (COG1688), Cmr3 (COG1769), Cas7 (COG1857), Cas3 (COG2254), Cmr5 (COG3337), Csa3 (COG3415), Cas9 (COG3513), Csm6 (COG4006), Cas4 (COG4343), Cas6a (COG5551), Cas10d (COG5930), Cas12a (COG5931), Cas3f (COG5932), Cas5f (COG5933), Cas6e (COG5934), Cas6f (COG5935), Cas7f (COG5936), Cas8a4 (COG5937), Cas8b1 (COG5938), Cas8b2 (COG5939), Cas8b3 (COG5940), Cas8e (COG5942), Cas8f (COG5943), Cas8g1 (COG5944), Csb1gr7 (COG5945), Csb5gr5 (COG5946), Csc1gr5 (COG5947), Csc2gr7 (COG5948), Cse2gr11 (COG5949), Csx10gr5 (COG5950)

Pathway or system: CRISPR-Cas system.
